Organism: Haloferax prahovense DSM 18310. Proteins placed by automatic annotation (unreviewed entries).

Member: GTP 3',8-cyclase (EC 4.1.99.22). Genes: moaA (C457_12219, M0G7H4)
  GTP + AH2 + S-adenosyl-L-methionine = (8S)-3',8-cyclo-7,8-dihydroguanosine 5'-triphosphate + 5'-deoxyadenosine + L-methionine + A + H(+) [RHEA:49576]
Member: cyclic pyranopterin monophosphate synthase (EC 4.6.1.17). Genes: moaC (C457_07041, M0GHU4)
  (8S)-3',8-cyclo-7,8-dihydroguanosine 5'-triphosphate = cyclic pyranopterin phosphate + diphosphate [RHEA:49580]
Other members. Genes: C457_14825 (M0G3W3), C457_14830 (M0G638)

Pathway: molybdopterin biosynthesis (cofactor biosynthesis) in Haloferax prahovense DSM 18310.
